Cobalamin transport and metabolism - Buttiauxella agrestis
KEGG pathway bage04980
Organism: Buttiauxella agrestis (Prokaryotes > Bacteria > Enterobacteria > Buttiauxella)
The steps and any description are KEGG's general ones. This genome's genes are matched to them by orthology.
Only part of this genome's gene assignments is listed here.
Class: Organismal Systems > Digestive system

Genes
* BADSM9389_38990: methionine synthase [K00548; EC 2.1.1.13]
